Organism: Zea mays Oh43
Source: MaizeGDB_E2P2_Oh43 E2P2 pathway table (computationally predicted pathway/genome database)

Reaction steps:
1. L-tyrosine + H+ => tyramine + CO2 (EC 4.1.1.28, 4.1.1.25)
   enzyme: aromatic-L-amino-acid decarboxylase, encoded by Zm00039ab006760, Zm00039ab006800, Zm00039ab049160, Zm00039ab298230
2. feruloyl-CoA + tyramine => H+ + N-feruloyltyramine + coenzyme A (EC 2.3.1.110)
   no enzyme is linked to this step in the database
3. tyramine + (E)-cinnamoyl-CoA => H+ + cinnamoyltyramine + coenzyme A (EC 2.3.1.110)
   no enzyme is linked to this step in the database
   follows step 1
4. tyramine + sinapoyl-CoA => H+ + sinapoyltyramine + coenzyme A (EC 2.3.1.110)
   no enzyme is linked to this step in the database
   follows step 1
5. (E)-4-coumaroyl-CoA + tyramine => H+ + p-coumaroyltyramine + coenzyme A (EC 2.3.1.110)
   no enzyme is linked to this step in the database
   follows step 1

Genes (4): Zm00039ab006760, Zm00039ab006800, Zm00039ab049160, Zm00039ab298230

Pathway name: hydroxycinnamic acid tyramine amides biosynthesis

Identifier: PWY-5474
Synonyms: hydroxycinnamic acid amides biosynthesis
Pathway class: Nitrogen-Containing Secondary Compound Biosynthesis
Expected taxonomic range: Embryophyta
Expected taxonomic range: Embryophyta
References: PMID 10879473, 9933628, 12228382, 10467029, 9288939

Summary (from the reference record of this pathway):
Like hydroxycinnamic acid serotonin amides (hydroxycinnamic acid serotonin amides biosynthesis), hydroxycinnamic acid tyramine amides belong to the larger group of N-hydroxycinnamic acid amides (HCAAs). HCAAs are synthesized by the condensation of hydroxycinnamoyl-CoA thioesters and aromatic amines. The hydroxycinnamoyl-CoA thioesters include cinnamoyl-CoA, p-coumaroyl-CoA, caffeoyl-CoA, feruloyl-CoA and sinapoyl-CoA. The aromatic amines include tyramine, octopamine, tryptamine, serotonin, dopamine and noradrenaline. The biosynthesis of HCAAs of tyramine is catalyzed by tyramine N-hydroxycinnamoyltransferase (THT). Hydroxycinnamic acid tyramine amides are wide-spread in higher plants. They are frequently found insoluble constituents of the cell wall. Incorporation of hydroxycinnamic acid tyramine amides into cell wall is believed to enhance the efficiency of cell all to act as a barrier against pathogens by increasing the rigidity and decreasing the digestibility of the cell wall. In agreement with their proposed roles, the potato THT activity was shown increase upon pathogen (P. infestans) infection, and also increase in wounded tuber[PMID 9933628].
